Coenzyme metabolism > iron-sulfur cluster assembly machinery > plastidial SUF system > assembly phase > SUF-BCD scaffold complex > component SUF-C
Trochodendron aralioides, MapMan bin assignment (PLAZA 5.0)

Identifier: 7.11.1.1.1.2
Parent bin: Coenzyme metabolism > iron-sulfur cluster assembly machinery > plastidial SUF system > assembly phase > SUF-BCD scaffold complex

Genes assigned to this bin (2):
- TAR633G1896
- TAR636G2651
